MapMan bin: Cellular respiration > tricarboxylic acid cycle > succinate dehydrogenase complex > assembly > flavinylation factor (SDHAF2)
Species: Glycine max
Database: MapMan bin assignment (PLAZA 5.0)
Identifier: 2.3.6.2.1
Parent bin: Cellular respiration > tricarboxylic acid cycle > succinate dehydrogenase complex > assembly

Genes assigned to this bin (3):
- LOC100500495 (uncharacterized LOC100500495)
- LOC100527478 (uncharacterized LOC100527478)
- LOC100527878 (uncharacterized LOC100527878)
